# Fat digestion and absorption - Pteropus alecto (black flying fox)
KEGG pathway pale04975
Organism: Pteropus alecto (black flying fox) (Eukaryotes > Animals > Mammals > Chiroptera)
Derived from the reference map by orthology, which does not show that the pathway is active here.
Class: Organismal Systems > Digestive system

Fat is an important energy source from food. More than 95% of dietary fat is long-chain triacylglycerols (TAG), the remaining being phospholipids (4.5%) and sterols. In the small intestine lumen, dietary TAG is hydrolyzed to fatty acids (FA) and monoacylglycerols (MAG) by pancreatic lipase. These products are then emulsified with the help of phospholipids (PL) and bile acids (BA) present in bile to form micelles. Free FAs and MAGs are taken up by the enterocyte where they are rapidly resynthesized in endoplasmic reticulum (ER) to form TAG. PLs from the diet as well as bile - mainly LPA - too are absorbed by the enterocyte and are acylated to form phosphatidic acid (PA), which is also converted into TAG. Absorbed cholesterol (CL) is acylated to cholesterol esters (CE). Within the ER, TAG joins CE and apolipoprotein B (ApoB) to form chylomicrons that enter circulation through the lymph.

Interactions and regulation (reference wiring, genes placed by orthology):
- FABP2 binds Fatty acid.
- FABP1 binds Fatty acid.

Genes:
- ACAT2 (102878240): acetyl-CoA acetyltransferase, cytosolic [K00626; EC 2.3.1.9]
- ACAT1 (102898094): acetyl-CoA acetyltransferase, mitochondrial [K00626; EC 2.3.1.9]
- PLA2G12B (102886010): group XIIB secretory phospholipase A2-like protein isoform X1 [K01047; EC 3.1.1.4]
- PLA2G2C (102889867): putative inactive group IIC secretory phospholipase A2 [K01047; EC 3.1.1.4]
- PLA2G2F (102890122): group IIF secretory phospholipase A2 [K01047; EC 3.1.1.4]
- PLA2G2A (102890377): phospholipase A2, membrane associated [K01047; EC 3.1.1.4]
- PLA2G12A (102890434): group XIIA secretory phospholipase A2 [K01047; EC 3.1.1.4]
- 102891928: group 10 secretory phospholipase A2 [K01047; EC 3.1.1.4]
- PLA2G1B (102892167): phospholipase A2 [K01047; EC 3.1.1.4]
- PLA2G2D (102893705): group IID secretory phospholipase A2 [K01047; EC 3.1.1.4]
- PLA2G5 (102893949): calcium-dependent phospholipase A2 [K01047; EC 3.1.1.4]
- PLA2G2E (102894201): group IIE secretory phospholipase A2 [K01047; EC 3.1.1.4]
- PLA2G3 (102895286): group 3 secretory phospholipase A2 [K01047; EC 3.1.1.4]
- PLPP1 (102879242): phospholipid phosphatase 1 isoform X1 [K01080; EC 3.1.3.4, 3.1.3.113, 3.1.3.114, 3.1.3.115]
- PLPP3 (102893849): phospholipid phosphatase 3 [K01080; EC 3.1.3.4, 3.1.3.113, 3.1.3.114, 3.1.3.115]
- PLPP2 (102895617): phospholipid phosphatase 2 isoform X1 [K01080; EC 3.1.3.4, 3.1.3.113, 3.1.3.114, 3.1.3.115]
- ABCA1 (102885306): ATP-binding cassette, subfamily A (ABC1), member 1 [K05641]
- ABCG5 (102877887): ATP-binding cassette, subfamily G (WHITE), member 5 (sterolin 1) [K05683]
- ABCG8 (102895394): ATP-binding cassette, subfamily G (WHITE), member 8 (sterolin 2) [K05684]
- CD36 (102885145): platelet glycoprotein 4 [K06259]
- SLC27A4 (102886595): long-chain fatty acid transport protein 4 [K08745; EC 6.2.1.-]
- SLC27A1 (102896644): long-chain fatty acid transport protein 1 [K08745; EC 6.2.1.-]
- FABP1 (102880937): fatty acid-binding protein, liver [K08750]
- FABP2 (102892858): fatty acid-binding protein 2, intestinal [K08751]
- APOA1 (102879912): apolipoprotein A-I [K08757]
- APOA4 (102891772): apolipoprotein A-IV [K08760]
- DGAT1 (102889573): diacylglycerol O-acyltransferase 1 [K11155; EC 2.3.1.20, 2.3.1.75, 2.3.1.76]
- DGAT2 (102898739): diacylglycerol O-acyltransferase 2 [K11160; EC 2.3.1.20, 2.3.1.75]
- CEL (102879935): bile salt-activated lipase [K12298; EC 3.1.1.3, 3.1.1.13]
- AGPAT2 (102890008): 1-acyl-sn-glycerol-3-phosphate acyltransferase beta [K13509; EC 2.3.1.51]
- AGPAT1 (102897143): 1-acyl-sn-glycerol-3-phosphate acyltransferase alpha isoform X1 [K13509; EC 2.3.1.51]
- SCARB1 (102895483): scavenger receptor class B member 1 [K13885]
- PNLIP (102879278): pancreatic triacylglycerol lipase [K14073; EC 3.1.1.3]
- 102897551: pancreatic lipase-related protein 2 [K14075; EC 3.1.1.3]
- GOT2 (102888728): aspartate aminotransferase, mitochondrial [K14455; EC 2.6.1.1]
- MOGAT3 (102881221): LOW QUALITY PROTEIN: 2-acylglycerol O-acyltransferase 3 [K14456; EC 2.3.1.20, 2.3.1.22]
- MOGAT2 (102884303): LOW QUALITY PROTEIN: 2-acylglycerol O-acyltransferase 2 [K14457; EC 2.3.1.22]
- CLPS (102878967): colipase [K14460]
- NPC1L1 (102889482): Niemann-Pick C1-like protein 1 [K14461]
- APOB (102880332): LOW QUALITY PROTEIN: apolipoprotein B-100 [K14462]
- MTTP (102877850): microsomal triglyceride transfer protein large subunit [K14463]
